MapMan bin: Protein modification > phosphorylation > protein kinase (TLK)
Species: Chara braunii
Database: MapMan bin assignment (PLAZA 5.0)
Identifier: 18.4.20
Parent bin: Protein modification > phosphorylation

Genes assigned to this bin (1):
- CBR_g5694
